# Amino acid metabolism > aspartate group amino acid biosynthesis > asparagine > omega-amidase

Organism: Glycine max
Source: MapMan bin assignment (MapMan store resource 533)

Genes assigned to this bin (2):
- glyma.20g016600
- LOC100817195 (omega-amidase, chloroplastic)

Identifier: 4.2.1.4
Parent bin: Amino acid metabolism > aspartate group amino acid biosynthesis > asparagine
